Organism: Takifugu bimaculatus. Proteins placed by automatic annotation (unreviewed entries).

Member: deoxyhypusine monooxygenase (EC 1.14.99.29). Genes: DOHH (fugu_005898, A0A4Z2B6A3)
  [eIF5A protein]-deoxyhypusine + AH2 + O2 = [eIF5A protein]-hypusine + A + H2O [RHEA:14101]

Pathway: eIF5A hypusination (protein modification) in Takifugu bimaculatus.
